Sedoheptulose Bisphosphate Bypass (SMP0646039)

Organism: Tatumella ptyseos ATCC 33301
Category: Metabolite Pathway / Metabolic
Propagated by homology from SMP0002110

Summary
Sedoheptulose bisphospate bypass pathway demonstrates a series of reaction that form D-Erythrose 4-phosphate for pentose phosphate pathway and glycerone phosphate for glycolysis and pyruvate dehydrogenase pathway. D-Sedoheptulose 7-phosphate is obtained from pentose phosphate pathway, which later converted to sedoheptulose 1,7-bisphosphate via 6-phosphofructokinase-1. Fructose-bisphosphate aldolase class 2 catalyzes sedoheptulose 1,7-bisphosphate to form D-Erythrose 4-phosphate and pyruvate dehydrogenase.

Proteins
Phosphofructokinase; Pyruvate dehydrogenase

Genes in the diagram
clpB, GTPT_1763, GTPT_2935

Compounds and other labels in the diagram
Adenosine diphosphate; Adenosine triphosphate; D-Erythrose 4-phosphate; D-Sedoheptulose 7-phosphate; Glycerone phosphate; Hydrogen Ion; Phosphate; Protein; Sedoheptulose 1,7-bisphosphate